# Vitamin B6 metabolism - Ensifer aridi
KEGG pathway eaw00750
Organism: Ensifer aridi (Prokaryotes > Bacteria > Alphaproteobacteria > Ensifer)
Genes are placed on KEGG's reference pathway by orthology. The organism may not use every step.
Only part of this genome's gene assignments is listed here.
Class: Metabolism > Metabolism of cofactors and vitamins

[Reactions]
Pyridoxine phosphate => Pyridoxal phosphate. Pyridoxine phosphate + Oxygen <=> Hydrogen peroxide + Pyridoxal phosphate (R00278, EC 1.4.3.5). Catalysed by pyridoxamine 5'-phosphate oxidase: pdxH (ACEP9W_09520).
Pyridoxal => Pyridoxal phosphate. ATP + Pyridoxal <=> ADP + Pyridoxal phosphate (R00174, EC 2.7.1.35). Catalysed by pyridoxine kinase: pdxY (ACEP9W_14265).
Pyridoxine <=> Pyridoxal. Pyridoxine + Oxygen <=> Pyridoxal + Hydrogen peroxide (R01711, EC 1.4.3.5). Catalysed by pyridoxamine 5'-phosphate oxidase: pdxH.
Pyridoxine => Pyridoxine phosphate. ATP + Pyridoxine <=> ADP + Pyridoxine phosphate (R01909, EC 2.7.1.35). Catalysed by pyridoxine kinase: pdxY.
Pyridoxamine phosphate => Pyridoxal phosphate. Pyridoxamine phosphate + H2O + Oxygen <=> Pyridoxal phosphate + Ammonia + Hydrogen peroxide (R00277, EC 1.4.3.5). Catalysed by pyridoxamine 5'-phosphate oxidase: pdxH.
Pyridoxamine <=> Pyridoxal. Pyridoxamine + H2O + Oxygen <=> Pyridoxal + Ammonia + Hydrogen peroxide (R01710, EC 1.4.3.5). Catalysed by pyridoxamine 5'-phosphate oxidase: pdxH.
Pyridoxamine => Pyridoxamine phosphate. ATP + Pyridoxamine <=> ADP + Pyridoxamine phosphate (R02493, EC 2.7.1.35). Catalysed by pyridoxine kinase: pdxY.
